L-histidine biosynthesis in Shinella granuli

Class: Amino-acid biosynthesis. Proteins placed by automatic annotation (unreviewed entries).

Sub-pathway: L-histidine from 5-phospho-alpha-D-ribose 1-diphosphate
Step 1 of 9: ATP phosphoribosyltransferase (EC 2.4.2.17). Genes: EV665_106117 (A0A4V2RIU4)
  1-(5-phospho-beta-D-ribosyl)-ATP + diphosphate = 5-phospho-alpha-D-ribose 1-diphosphate + ATP [RHEA:18473]
Step 2 of 9: phosphoribosyl-ATP diphosphatase (EC 3.6.1.31). Genes: hisE (EV665_11120, A0A4R2CQP0)
  1-(5-phospho-beta-D-ribosyl)-ATP + H2O = 1-(5-phospho-beta-D-ribosyl)-5'-AMP + diphosphate + H(+) [RHEA:22828]
Step 3 of 9: phosphoribosyl-AMP cyclohydrolase (EC 3.5.4.19); phosphoribosyl-ATP diphosphatase (EC 3.6.1.31). Genes: hisI (EV665_113144, A0A4R2CK99)
  1-(5-phospho-beta-D-ribosyl)-5'-AMP + H2O = 1-(5-phospho-beta-D-ribosyl)-5-[(5-phospho-beta-D-ribosylamino)methylideneamino]imidazole-4-carboxamide [RHEA:20049]
  1-(5-phospho-beta-D-ribosyl)-ATP + H2O = 1-(5-phospho-beta-D-ribosyl)-5'-AMP + diphosphate + H(+) [RHEA:22828]
Step 4 of 9: 1-(5-phosphoribosyl)-5-[(5-phosphoribosylamino)methylideneamino]imidazole-4-carboxamide isomerase (EC 5.3.1.16). Genes: hisA (EV665_11118, A0A4V2RI17)
  1-(5-phospho-beta-D-ribosyl)-5-[(5-phospho-beta-D-ribosylamino)methylideneamino]imidazole-4-carboxamide = 5-[(5-phospho-1-deoxy-D-ribulos-1-ylimino)methylamino]-1-(5-phospho-beta-D-ribosyl)imidazole-4-carboxamide [RHEA:15469]
Step 5 of 9: imidazole glycerol-phosphate synthase (EC 4.3.2.10). Genes: hisF (EV665_11119, A0A4R2CNR6)
  5-[(5-phospho-1-deoxy-D-ribulos-1-ylimino)methylamino]-1-(5-phospho-beta-D-ribosyl)imidazole-4-carboxamide + L-glutamine = D-erythro-1-(imidazol-4-yl)glycerol 3-phosphate + 5-amino-1-(5-phospho-beta-D-ribosyl)imidazole-4-carboxamide + L-glutamate + H(+) [RHEA:24793]
Step 5 of 9: imidazole glycerol-phosphate synthase (EC 4.3.2.10); glutaminase (EC 3.5.1.2). Genes: hisH (EV665_11117, A0A4R2CT12)
  5-[(5-phospho-1-deoxy-D-ribulos-1-ylimino)methylamino]-1-(5-phospho-beta-D-ribosyl)imidazole-4-carboxamide + L-glutamine = D-erythro-1-(imidazol-4-yl)glycerol 3-phosphate + 5-amino-1-(5-phospho-beta-D-ribosyl)imidazole-4-carboxamide + L-glutamate + H(+) [RHEA:24793]
  L-glutamine + H2O = L-glutamate + NH4(+) [RHEA:15889]
Step 6 of 9: imidazoleglycerol-phosphate dehydratase (EC 4.2.1.19). Genes: hisB (EV665_11115, A0A4R2CMN9)
  D-erythro-1-(imidazol-4-yl)glycerol 3-phosphate = 3-(imidazol-4-yl)-2-oxopropyl phosphate + H2O [RHEA:11040]
Step 7 of 9: histidinol-phosphate transaminase (EC 2.6.1.9). Genes: hisC (EV665_10952, A0A4R2CQV7), hisC (EV665_10737, A0A4R2CUM7)
  L-histidinol phosphate + 2-oxoglutarate = 3-(imidazol-4-yl)-2-oxopropyl phosphate + L-glutamate [RHEA:23744]
Step 8 of 9: histidinol-phosphatase (EC 3.1.3.15). Genes: EV665_103158 (A0A4R2CYW6)
  L-histidinol phosphate + H2O = L-histidinol + phosphate [RHEA:14465]
Step 9 of 9: histidinol dehydrogenase (EC 1.1.1.23). Genes: hisD (EV665_13133, A0A4R2C528)
  L-histidinol + 2 NAD(+) + H2O = L-histidine + 2 NADH + 3 H(+) [RHEA:20641]

Not placed at a step:
Other members. Genes: hisZ (EV665_106116, A0A4R2D2Y5)
